A KEGG organism pathway
Organism: Streptococcus gwangjuensis (Prokaryotes > Bacteria > Bacilli > Streptococcus)
Genes are placed on KEGG's reference pathway by orthology. The organism may not use every step.

Reactions
  L-Aspartate => 4-Phospho-L-aspartate. ATP + L-Aspartate <=> ADP + 4-Phospho-L-aspartate (R00480, EC 2.7.2.4). Catalysed by aspartate kinase: D7D53_00840.
  Pyruvate + L-Aspartate 4-semialdehyde => (2S,4S)-4-Hydroxy-2,3,4,5-tetrahydrodipicolinate. L-Aspartate 4-semialdehyde + Pyruvate <=> (2S,4S)-4-Hydroxy-2,3,4,5-tetrahydrodipicolinate + H2O (R10147, EC 4.3.3.7). Catalysed by 4-hydroxy-tetrahydrodipicolinate synthase: dapA (D7D53_04585).
  (2S,4S)-4-Hydroxy-2,3,4,5-tetrahydrodipicolinate => 2,3,4,5-Tetrahydrodipicolinate. 2,3,4,5-Tetrahydrodipicolinate + NAD+ + H2O <=> (2S,4S)-4-Hydroxy-2,3,4,5-tetrahydrodipicolinate + NADH + H+ (R04198, EC 1.17.1.8). Catalysed by 4-hydroxy-tetrahydrodipicolinate reductase: D7D53_05905.
  (2S,4S)-4-Hydroxy-2,3,4,5-tetrahydrodipicolinate => 2,3,4,5-Tetrahydrodipicolinate. 2,3,4,5-Tetrahydrodipicolinate + NADP+ + H2O <=> (2S,4S)-4-Hydroxy-2,3,4,5-tetrahydrodipicolinate + NADPH + H+ (R04199, EC 1.17.1.8). Catalysed by 4-hydroxy-tetrahydrodipicolinate reductase: D7D53_05905.

Other genes on the map
  D7D53_04590: aspartate-semialdehyde dehydrogenase [K00133; EC 1.2.1.11]

The pathway described above: Monobactam biosynthesis - Streptococcus gwangjuensis
KEGG pathway sgw00261
Class: Metabolism > Biosynthesis of other secondary metabolites
